Hfe effect on hepcidin production
Mus musculus pathway, WikiPathways WP3924
This pathway was inferred from Mus musculus pathway "Hfe effect on hepcidin production", WP3673 revision 87409, with a 88.0% conversion rate.
Classified as: regulatory pathway; iron homeostasis pathway

Hfe, the mouse equivalent of the human hemochromatosis gene, is known to promote expression of hepcidin, a gene product that inhibits iron absorption, but it is not fully clear how it does this, or at which point Hfe interacts with the cycle(Hfe could be acting on the interaction at points A,B, or C). Hfe, as well as Tmprss6, another gene product, are used in the regulation of systemic iron homeostasis. Evidence obtained from gene testing on mice seems to indicate that Hfe inhibits Tmprss6, which is known to be an inhibitor of Hjv, a gene product that augments BMP/SMAD signaling for the production of hepcidin. Alternatively, Hfe may promote Bmp/Smad signaling by HJV, or by promoting signaling at a point past where Tmprss6 inhibits HJV.

How the pathway is wired (the order is not curated; it follows the arrows of the diagram):
1. Bmp6 -> Hjv
2. Hjv drives transcription or translation of (Hamp, Smad7, Id1) (promoted by Hfe)
3. Hfe -| Tmprss6
4. Tmprss6 -| Hjv
5. Hfe -> Hjv

Members (7): Hfe, Tmprss6, Hjv, Hamp, Bmp6, Smad7, Id1

Diagram labels: Label
Notes on components:
- Hamp: Hepcidin. Inhibits iron absorbtion
References:
- Karin E. Finberg et al. (2011) Tmprss6 is a genetic modifier of the Hfe-hemochromatosis phenotype in mice NIH. PMID 21355094